AGORA2 Candidatus Saccharimonas aalborgensis: Glycerophospholipid metabolism
Organism: Candidatus Saccharimonas aalborgensis
64 reactions and 2 genes.

- S-Adenosyl-L-homocysteine + H2O → Adenine + S-Ribosyl-L-homocysteine in the cytosol. S-adenosylhomocysteine nucleosidase (EC 3.2.2.9), no gene assigned.
- 14-methyl-hexa-decanoyl-ACP + CoA ⇌ acyl carrier protein + fa12coa,Anteiso-C17:0 CoA Anteisoheptadecanoyl-CoA in the cytosol. 14-methyl-hexa-decanoyl-ACP[acyl-carrier-protein] transferase (EC 2.3.1.180), no gene assigned. MetaNetX MNXR53361.
- 2-methylbutanoyl-CoA(4-) + acyl carrier protein ⇌ 2-methylbutanoyl-ACP,2-methylbutyryl-ACP + CoA in the cytosol. 2-methylbutanoyl-CoA[acyl-carrier-protein] transferase (EC 2.3.1.180), no gene assigned. MetaNetX MNXR53357.
- 15-methyl-hexa-decanoyl-ACP + CoA ⇌ acyl carrier protein + fa11coa, Iso-C17:0 CoA Isoheptadecanoyl-CoA in the cytosol. 15-methyl-hexa-decanoyl-ACP[acyl-carrier-protein] transferase (EC 2.3.1.180), no gene assigned. MetaNetX MNXR53363.
- acyl carrier protein + Isovaleryl-CoA ⇌ 3-methylbutanoyl-ACP,isovaleryl-ACP + CoA in the cytosol. 3-methylbutanoyl-CoA[acyl-carrier-protein] transferase (EC 2.3.1.180), no gene assigned. MetaNetX MNXR53358.
- CoA + Palmitoyl-ACP (n-C16:0ACP) ⇌ acyl carrier protein + Palmitoyl-CoA (n-C16:0CoA) in the cytosol. hexadecanoyl-ACP[acyl-carrier-protein] transferase (EC 2.3.1.180), no gene assigned. MetaNetX MNXR78083.
- CoA + Octadecanoyl-ACP (n-C18:0ACP) ⇌ acyl carrier protein + Stearoyl-CoA (n-C18:0CoA) in the cytosol. stearyl-ACP[acyl-carrier-protein] transferase (EC 2.3.1.180), no gene assigned. MetaNetX MNXR53368.
- CoA + Myristoyl-ACP (n-C14:0ACP) ⇌ acyl carrier protein + Tetradecanoyl-CoA (n-C14:0CoA) in the cytosol. tetradecanoyl-ACP[acyl-carrier-protein] transferase (EC 2.3.1.180), no gene assigned. MetaNetX MNXR53366.
- 1-isoheptadecanoyl-sn-glycerol 3-phosphate (15-methyl-hexadecanoyl, iso-C17) + fa11coa, Iso-C17:0 CoA Isoheptadecanoyl-CoA → CoA + 1,2-diisoheptadecanoyl-sn-glycerol 3-phosphate (15-methyl-hexadecanoyl, iso-C17) in the cytosol. isoheptadecanoyl-1-acylglycerol-3-phosphate O-acyltransferase (EC 2.3.1.51), no gene assigned. MetaNetX MNXR28672.
- CTP + H+ + 1,2-diisoheptadecanoyl-sn-glycerol 3-phosphate (15-methyl-hexadecanoyl, iso-C17) → CDP-1,2-diisoheptadecanoylglycerol (15-methyl-hexadecanoyl, iso-C17) + Diphosphate in the cytosol. isoheptadecanoyl-phosphatidate cytidylyltransferase (EC 2.7.7.41), no gene assigned. MetaNetX MNXR80501.
- CDP-1,2-diisoheptadecanoylglycerol (15-methyl-hexadecanoyl, iso-C17) + Glycerol 3-phosphate → CMP + H+ + Phosphatidylglycerophosphate (15-methyl-hexadecanoyl, iso-C17) in the cytosol. isoheptadecanoyl-CDPdiacylglycerolsn-glycerol-3-phosphate 3-phosphatidyltransferase (EC 2.7.8.5), no gene assigned. MetaNetX MNXR28716.
- H2O + Phosphatidylglycerophosphate (15-methyl-hexadecanoyl, iso-C17) → Phosphatidylglycerol (15-methyl-hexadecanoyl, iso-C17) + phosphate in the cytosol. isoheptadecanoyl-Phosphatidylglycerophosphate phosphohydrolase (EC 3.1.3.27), no gene assigned. MetaNetX MNXR28722.
- 2 Phosphatidylglycerol (15-methyl-hexadecanoyl, iso-C17) ⇌ cardiolipin (15-methyl-hexadecanoyl, iso-C17) + Glycerol in the cytosol. isoheptadecanoyl-cardiolipin synthase (EC 2.7.8.-), no gene assigned. MetaNetX MNXR80556.
- 2 Phosphatidylglycerol (dioctadecanoyl, n-C18:0) ⇌ cardiolipin (tetraoctadecanoyl, n-C18:0) + Glycerol in the cytosol. stearoyl-cardiolipin synthase (EC 2.7.8.-), no gene assigned. MetaNetX MNXR80555.
- 2 Phosphatidylglycerol (14-methyl-hexadecanoyl, anteiso-C17) ⇌ cardiolipin (14-methyl-hexadecanoyl, anteiso-C17) + Glycerol in the cytosol. anteisoheptadecanoyl-cardiolipin synthase (EC 2.7.8.-), no gene assigned. MetaNetX MNXR80557.
- CDP-1,2-diisoheptadecanoylglycerol (15-methyl-hexadecanoyl, iso-C17) + L-serine → CMP + H+ + Phosphatidylserine (15-methyl-hexadecanoyl, iso-C17) in the cytosol. isoheptadecanoyl-CDPdiacylglycerol-serine O-phosphatidyltransferase (EC 2.7.8.8), no gene assigned. MetaNetX MNXR28683.
- H+ + Phosphatidylserine (15-methyl-hexadecanoyl, iso-C17) → CO2 + Phosphatidylethanolamine (15-methyl-hexadecanoyl, iso-C17) in the cytosol. isoheptadecanoyl-phosphatidylserine decarboxylase (EC 4.1.1.65), no gene assigned. MetaNetX MNXR28689.
- H2O + 1,2-diisoheptadecanoyl-sn-glycerol 3-phosphate (15-methyl-hexadecanoyl, iso-C17) → 1,2-Diisoheptadecanoyl-sn-glycerol + phosphate in the cytosol. isoheptadecanoyl-phosphatidic acid phosphatase (EC 3.1.3.4), no gene assigned. MetaNetX MNXR28695.
- 1,2-Diisoheptadecanoyl-sn-glycerol + ATP → ADP + H+ + 1,2-diisoheptadecanoyl-sn-glycerol 3-phosphate (15-methyl-hexadecanoyl, iso-C17) in the cytosol. isoheptadecanoyl-Diacylglycerol kinase (EC 2.7.1.107), no gene assigned. MetaNetX MNXR28710.
- Glycerol 3-phosphate + fa11coa, Iso-C17:0 CoA Isoheptadecanoyl-CoA → 1-isoheptadecanoyl-sn-glycerol 3-phosphate (15-methyl-hexadecanoyl, iso-C17) + CoA in the cytosol. isoheptadecanoyl-glycerol-3-phosphate O-acyltransferase (EC 2.3.1.15), no gene assigned. MetaNetX MNXR28662.
- 1-anteisoheptadecanoyl-sn-glycerol 3-phosphate (14-methyl-hexadecanoyl, anteiso-C17) + fa12coa,Anteiso-C17:0 CoA Anteisoheptadecanoyl-CoA → CoA + 1,2-dianteisoheptadecanoyl-sn-glycerol 3-phosphate (14-methyl-hexadecanoyl, anteiso-C17) in the cytosol. anteisoheptadecanoyl-1-acylglycerol-3-phosphate O-acyltransferase (EC 2.3.1.51), no gene assigned. MetaNetX MNXR28671.
- CTP + H+ + 1,2-dianteisoheptadecanoyl-sn-glycerol 3-phosphate (14-methyl-hexadecanoyl, anteiso-C17) → CDP-1,2-dianteisoheptadecanoylglycerol (14-methyl-hexadecanoyl, anteiso-C17) + Diphosphate in the cytosol. anteisoheptadecanoyl-phosphatidate cytidylyltransferase (EC 2.7.7.41), no gene assigned. MetaNetX MNXR80502.
- CDP-1,2-dianteisoheptadecanoylglycerol (14-methyl-hexadecanoyl, anteiso-C17) + Glycerol 3-phosphate → CMP + H+ + Phosphatidylglycerophosphate (14-methyl-hexadecanoyl, anteiso-C17) in the cytosol. anteisoheptadecanoyl-CDPdiacylglycerolsn-glycerol-3-phosphate 3-phosphatidyltransferase (EC 2.7.8.5), no gene assigned. MetaNetX MNXR28717.
- H2O + Phosphatidylglycerophosphate (14-methyl-hexadecanoyl, anteiso-C17) → Phosphatidylglycerol (14-methyl-hexadecanoyl, anteiso-C17) + phosphate in the cytosol. anteisoheptadecanoyl-Phosphatidylglycerophosphate phosphohydrolase (EC 3.1.3.27), no gene assigned. MetaNetX MNXR28723.
- CDP-1,2-dianteisoheptadecanoylglycerol (14-methyl-hexadecanoyl, anteiso-C17) + L-serine → CMP + H+ + Phosphatidylserine (14-methyl-hexadecanoyl, anteiso-C17) in the cytosol. anteisoheptadecanoyl-CDPdiacylglycerol-serine O-phosphatidyltransferase (EC 2.7.8.8), no gene assigned. MetaNetX MNXR28684.
- H+ + Phosphatidylserine (14-methyl-hexadecanoyl, anteiso-C17) → CO2 + Phosphatidylethanolamine (14-methyl-hexadecanoyl, anteiso-C17) in the cytosol. anteisoheptadecanoyl-phosphatidylserine decarboxylase (EC 4.1.1.65), no gene assigned. MetaNetX MNXR28690.
- H2O + 1,2-dianteisoheptadecanoyl-sn-glycerol 3-phosphate (14-methyl-hexadecanoyl, anteiso-C17) → 1,2-Dianteisoheptadecanoyl-sn-glycerol + phosphate in the cytosol. anteisoheptadecanoyl-phosphatidic acid phosphatase (EC 3.1.3.4), no gene assigned. MetaNetX MNXR28696.
- 1,2-Dianteisoheptadecanoyl-sn-glycerol + UDPglucose ⇌ H+ + Monoglucosyl-1,2 dianteisoheptadecanoylglycerol + UDP in the cytosol. anteisoheptadecanoyl-UDP-glucosyltransferase (monoglucosyl), no gene assigned. MetaNetX MNXR80529.
- Monoglucosyl-1,2 dianteisoheptadecanoylglycerol + UDPglucose ⇌ Diglucosyl-1,2 dianteisoheptadecanoylglycerol + H+ + UDP in the cytosol. anteisoheptadecanoyl-UDP-glucosyltransferase (diglucosyl), no gene assigned. MetaNetX MNXR80520.
- 1,2-Dianteisoheptadecanoyl-sn-glycerol + ATP → ADP + H+ + 1,2-dianteisoheptadecanoyl-sn-glycerol 3-phosphate (14-methyl-hexadecanoyl, anteiso-C17) in the cytosol. anteisoheptadecanoyl-Diacylglycerol kinase (EC 2.7.1.107), no gene assigned. MetaNetX MNXR28711.
- fa12coa,Anteiso-C17:0 CoA Anteisoheptadecanoyl-CoA + Glycerol 3-phosphate → 1-anteisoheptadecanoyl-sn-glycerol 3-phosphate (14-methyl-hexadecanoyl, anteiso-C17) + CoA in the cytosol. anteisoheptadecanoyl-glycerol-3-phosphate O-acyltransferase (EC 2.3.1.15), no gene assigned. MetaNetX MNXR28663.
- CTP + H+ + 1,2-didodecanoyl-sn-glycerol 3-phosphate → CDP-1,2-didodecanoylglycerol + Diphosphate in the cytosol. CDP-diacylglycerol synthetase (n-C12:0) (EC 2.7.7.41), no gene assigned. MetaNetX MNXR68647.
- CDP-1,2-didodecanoylglycerol + L-serine → CMP + H+ + phosphatidylserine (didodecanoyl, n-C12:0) in the cytosol. Phosphatidylserine syntase (n-C12:0) (EC 2.7.8.8), no gene assigned. MetaNetX MNXR69812.
- H+ + phosphatidylserine (didodecanoyl, n-C12:0) → CO2 + phosphatidylethanolamine (didodecanoyl, n-C12:0) in the cytosol. Phosphatidylserine decarboxylase (n-C12:0) (EC 4.1.1.65), no gene assigned. MetaNetX MNXR84034.
- CTP + H+ + 1,2-ditetradecanoyl-sn-glycerol 3-phosphate → CDP-1,2-ditetradecanoylglycerol + Diphosphate in the cytosol. CDP-diacylglycerol synthetase (n-C14:0) (EC 2.7.7.41), no gene assigned. MetaNetX MNXR82152.
- CDP-1,2-ditetradecanoylglycerol + L-serine → CMP + H+ + phosphatidylserine (ditetradecanoyl, n-C14:0) in the cytosol. Phosphatidylserine syntase (n-C14:0) (EC 2.7.8.8), no gene assigned. MetaNetX MNXR69813.
- H+ + phosphatidylserine (ditetradecanoyl, n-C14:0) → CO2 + phosphatidylethanolamine (ditetradecanoyl, n-C14:0) in the cytosol. Phosphatidylserine decarboxylase (n-C14:0) (EC 4.1.1.65), no gene assigned. MetaNetX MNXR69802.
- CTP + H+ + 1,2-ditetradec-7-enoyl-sn-glycerol 3-phosphate → CDP-1,2-ditetradec-7-enoylglycerol + Diphosphate in the cytosol. CDP-diacylglycerol synthetase (n-C14:1) (EC 2.7.7.41), no gene assigned. MetaNetX MNXR68649.
- CTP + H+ + 1,2-dihexadecanoyl-sn-glycerol 3-phosphate → CDP-1,2-dihexadecanoylglycerol + Diphosphate in the cytosol. CDP-diacylglycerol synthetase (n-C16:0) (EC 2.7.7.41), no gene assigned. MetaNetX MNXR82153.
- CDP-1,2-dihexadecanoylglycerol + L-serine → CMP + H+ + phosphatidylserine (dihexadecanoyl, n-C16:0) in the cytosol. Phosphatidylserine syntase (n-C16:0) (EC 2.7.8.8), no gene assigned. MetaNetX MNXR69815.
- H+ + phosphatidylserine (dihexadecanoyl, n-C16:0) → CO2 + phosphatidylethanolamine (dihexadecanoyl, n-C16:0) in the cytosol. Phosphatidylserine decarboxylase (n-C16:0) (EC 4.1.1.65), no gene assigned. MetaNetX MNXR69804.
- CTP + H+ + 1,2-dihexadec-9-enoyl-sn-glycerol 3-phosphate → CDP-1,2-dihexadec-9-enoylglycerol + Diphosphate in the cytosol. CDP-diacylglycerol synthetase (n-C16:1) (EC 2.7.7.41), no gene assigned. MetaNetX MNXR68652.
- CTP + H+ + 1,2-dioctadec-11-enoyl-sn-glycerol 3-phosphate → CDP-1,2-dioctadec-11-enoylglycerol + Diphosphate in the cytosol. CDP-diacylglycerol synthetase (n-C18:1) (EC 2.7.7.41), no gene assigned. MetaNetX MNXR68654.
- CDP-1,2-dioctadec-11-enoylglycerol + L-serine → CMP + H+ + phosphatidylserine (dioctadec-11-enoyl, n-C18:1) in the cytosol. Phosphatidylserine syntase (n-C18:1) (EC 2.7.8.8), no gene assigned. MetaNetX MNXR69818.
- H+ + phosphatidylserine (dioctadec-11-enoyl, n-C18:1) → CO2 + phosphatidylethanolamine (dioctadec-11-enoyl, n-C18:1) in the cytosol. Phosphatidylserine decarboxylase (n-C18:1) (EC 4.1.1.65), no gene assigned. MetaNetX MNXR69807.
- sn-Glycero-3-phosphocholine + H2O → Choline + Glycerol 3-phosphate + H+ in the cytosol. Glycerophosphodiester Phosphodiesterase (Glycerophosphocholine) (EC 3.1.4.2, 3.1.4.46), encoded by Candidatus_Saccharimonas_aalborgensis.RAST.CDS.103. Rhea 16064; KEGG R01030; MetaNetX MNXR100410.
- CTP + Glycerol 3-phosphate + H+ → CDPglycerol + Diphosphate in the cytosol. glycerol-3-phosphate cytidylyltransferase (EC 2.7.7.39), no gene assigned. MetaNetX MNXR99874.
- Glycerol 3-phosphate + NAD+ ⇌ Dihydroxyacetone phosphate + H+ + NADH in the cytosol. Glycerol-3-Phosphate Dehydrogenase (NAD) (EC 1.1.1.94), encoded by Candidatus_Saccharimonas_aalborgensis.RAST.CDS.793. MetaNetX MNXR2438.
- Glycerol 3-phosphate + NADP+ → Dihydroxyacetone phosphate + H+ + NADPH in the cytosol. glycerol-3-phosphate dehydrogenase (NADP) (EC 1.1.1.94), encoded by Candidatus_Saccharimonas_aalborgensis.RAST.CDS.793. Rhea 11099; KEGG R00844; MetaNetX MNXR99877.
- CDP-1,2-dioctadecanoylglycerol + Glycerol 3-phosphate → CMP + H+ + Phosphatidylglycerophosphate (dioctadecanoyl, n-C18:0) in the cytosol. Phosphatidylglycerol synthase (n-C18:0) (EC 2.7.8.5), no gene assigned. MetaNetX MNXR69698.
- H2O + Phosphatidylglycerophosphate (dioctadecanoyl, n-C18:0) → Phosphatidylglycerol (dioctadecanoyl, n-C18:0) + phosphate in the cytosol. phosphatidylglycerol phosphate phosphatase (n-C18:0) (EC 3.1.3.27), no gene assigned. MetaNetX MNXR69686.
- H2O + Phosphatidylglycerol (dioctadecanoyl, n-C18:0) → 2-Acyl-sn-glycero-3-phosphoglycerol (n-C18:0) + H+ + octadecanoate (n-C18:0) in the cytosol. Phospholipase A1 (phosphatidylglycerol, n-C18:0) (EC 3.1.1.32), no gene assigned. MetaNetX MNXR94254.
- 2-Acyl-sn-glycero-3-phosphoglycerol (n-C18:0) + H2O → Glycerophosphoglycerol + H+ + octadecanoate (n-C18:0) in the cytosol. Lysophospholipase L2 (2-acylglycerophosphoglycerol, n-C18:0) (EC 3.1.1.5), no gene assigned. MetaNetX MNXR94226.
- Glycerophosphoglycerol + H2O → Glycerol 3-phosphate + Glycerol + H+ in the cytosol. Glycerophosphodiester phosphodiesterase (Glycerophosphoglycerol) (EC 3.1.4.46), encoded by Candidatus_Saccharimonas_aalborgensis.RAST.CDS.103. MetaNetX MNXR69183.
- sn-Glycero-3-phosphoethanolamine + H2O → Ethanolamine + Glycerol 3-phosphate + H+ in the cytosol. Glycerophosphodiester phosphodiesterase (Glycerophosphoethanolamine) (EC 3.1.4.46), encoded by Candidatus_Saccharimonas_aalborgensis.RAST.CDS.103. MetaNetX MNXR2803.
- Acetoacetyl-ACP + CO2 + CoA → Acetyl-CoA + H+ + Malonyl-[acyl-carrier protein] in the cytosol. Malonyl-ACP synthase, no gene assigned. MetaNetX MNXR3153.
- 1-octadecanoyl-sn-glycerol 3-phosphate + Octadecanoyl-ACP (n-C18:0ACP) → acyl carrier protein + 1,2-dioctadecanoyl-sn-glycerol 3-phosphate in the cytosol. 1-octadecanoyl-sn-glycerol 3-phosphate O-acyltransferase (n-C18:0) (EC 2.3.1.51), no gene assigned. MetaNetX MNXR81586.
- CTP + H+ + 1,2-dioctadecanoyl-sn-glycerol 3-phosphate → CDP-1,2-dioctadecanoylglycerol + Diphosphate in the cytosol. CDP-diacylglycerol synthetase (n-C18:0) (EC 2.7.7.41), no gene assigned. MetaNetX MNXR82154.
- CDP-1,2-dioctadecanoylglycerol + L-serine → CMP + H+ + phosphatidylserine (dioctadecanoyl, n-C18:0) in the cytosol. Phosphatidylserine syntase (n-C18:0) (EC 2.7.8.8), no gene assigned. MetaNetX MNXR69817.
- H+ + phosphatidylserine (dioctadecanoyl, n-C18:0) → CO2 + phosphatidylethanolamine (dioctadecanoyl, n-C18:0) in the cytosol. Phosphatidylserine decarboxylase (n-C18:0) (EC 4.1.1.65), no gene assigned. MetaNetX MNXR69806.
- H2O + 1,2-dioctadecanoyl-sn-glycerol 3-phosphate → 1,2-Diacyl-sn-glycerol (dioctadecanoyl, n-C18:0) + phosphate in the cytosol. Phosphatidate phosphatase (n-C18:0) (EC 3.1.3.4), no gene assigned. MetaNetX MNXR94236.
- 1,2-Diacyl-sn-glycerol (dioctadecanoyl, n-C18:0) + ATP → ADP + H+ + 1,2-dioctadecanoyl-sn-glycerol 3-phosphate in the cytosol. diacylglycerol kinase (n-C18:0) (EC 2.7.1.107), no gene assigned. MetaNetX MNXR94183.
- H2O + 1,2-dioctadecanoyl-sn-glycerol 3-phosphate → 1-octadecanoyl-sn-glycerol 3-phosphate + H+ + octadecanoate (n-C18:0) in the cytosol. Phospholipase A2 (phosphatidate, n-C18:0) (EC 3.1.1.4), no gene assigned. MetaNetX MNXR83924.
- 1-octadecanoyl-sn-glycerol 3-phosphate + H2O → Glycerol 3-phosphate + H+ + octadecanoate (n-C18:0) in the cytosol. Lysophospholipase L1 (2-acylglycerophosphotidate, n-C18:0) (EC 3.1.1.5), no gene assigned. MetaNetX MNXR69336.